One subsystem of EMBL GEMs Mycobacterium alsense DSM 45230, a genome-scale metabolic model of Mycobacterium alsense DSM 45230: 76 reactions and 52 genes.
The model file names no subsystems; reactions are grouped by the subsystem or pathway that their identifiers have in BiGG, VMH, KEGG or MetaCyc, so a group may be only a fragment of its pathway.

1. Adenosine deaminase, EC 3.5.4.4
   Adenosine + H+ + H2O → Inosine + Ammonium  (cytosol)
   Genes: WP_083139292.1

2. Inosine hydrolase, EC 3.2.2.8
   H2O + Inosine → Hypoxanthine + D-Ribose  (cytosol)
   Genes: WP_083137269.1

3. Hypoxanthine dehydrogenase, EC 1.17.1.4
   H2O + Hypoxanthine + NAD+ → H+ + NADH + Xanthine  (cytosol)
   Genes: WP_083138028.1

4. Purine-nucleoside phosphorylase (Xanthosine), EC 2.4.2.1
   Phosphate + Xanthosine ⇌ Alpha-D-Ribose 1-phosphate + Xanthine  (cytosol)
   Genes: WP_083139286.1

5. Purine-nucleoside phosphorylase (Adenosine), EC 2.4.2.1
   Adenosine + Phosphate ⇌ Adenine + Alpha-D-Ribose 1-phosphate  (cytosol)
   Genes: WP_083139286.1

6. Adenine deaminase, EC 3.5.4.2
   Adenine + H+ + H2O → Hypoxanthine + Ammonium  (cytosol)
   Genes: WP_083138114.1

7. Hypoxanthine phosphoribosyltransferase (Hypoxanthine), EC 2.4.2.8
   Hypoxanthine + 5-Phospho-alpha-D-ribose 1-diphosphate → IMP + Diphosphate  (cytosol)
   Genes: WP_083138431.1

8. Purine-nucleoside phosphorylase (Inosine), EC 2.4.2.15
   Inosine + Phosphate ⇌ Hypoxanthine + Alpha-D-Ribose 1-phosphate  (cytosol)
   Genes: WP_083139286.1

9. Purine-nucleoside phosphorylase (Deoxyinosine), EC 2.4.2.4
   Deoxyinosine + Phosphate ⇌ 2-Deoxy-D-ribose 1-phosphate + Hypoxanthine  (cytosol)
   Genes: WP_083139286.1

10. Purine-nucleoside phosphorylase (Deoxyadenosine), EC 2.4.2.1
   Deoxyadenosine + Phosphate ⇌ 2-Deoxy-D-ribose 1-phosphate + Adenine  (cytosol)
   Genes: WP_083139286.1

11. Purine-nucleoside phosphorylase (Deoxyguanosine), EC 2.4.2.4
   Deoxyguanosine + Phosphate ⇌ 2-Deoxy-D-ribose 1-phosphate + Guanine  (cytosol)
   Genes: WP_083139286.1

12. Thymidine phosphorylase, EC 2.4.2.4
   Phosphate + Thymidine ⇌ 2-Deoxy-D-ribose 1-phosphate + Thymine  (cytosol)
   Genes: WP_083139293.1

13. Purine-nucleoside phosphorylase (Guanosine), EC 2.4.2.15
   Guanosine + Phosphate ⇌ Guanine + Alpha-D-Ribose 1-phosphate  (cytosol)
   Genes: WP_083139286.1

14. Pyrimidine-nucleoside phosphorylase (uracil), EC 2.4.2.3
   Phosphate + Uridine ⇌ Alpha-D-Ribose 1-phosphate + Uracil  (cytosol)

15. Uracil phosphoribosyltransferase, EC 2.4.2.9
   5-Phospho-alpha-D-ribose 1-diphosphate + Uracil → Diphosphate + UMP  (cytosol)
   Genes: WP_083138940.1 or WP_083139288.1

16. UMP kinase, EC 2.7.4.4
   ATP + UMP ⇌ ADP + UDP  (cytosol)
   Genes: WP_067324948.1 or WP_083138764.1

17. Adenine phosphoribosyltransferase, EC 2.4.2.8
   Adenine + 5-Phospho-alpha-D-ribose 1-diphosphate → AMP + Diphosphate  (cytosol)
   Genes: WP_083140772.1

18. Xanthine dehydrogenase, EC 1.17.1.4
   H2O + NAD+ + Xanthine → H+ + NADH + Urate  (cytosol)
   Genes: WP_083138028.1

19. Adenylate kinase, EC 2.7.4.3
   AMP + ATP ⇌ 2 ADP  (cytosol)
   Genes: WP_083137335.1

20. Adentylate kinase (GTP), EC 2.7.4.4
   AMP + GTP ⇌ ADP + GDP  (cytosol)
   Genes: WP_083137335.1

21. Adenylate cyclase, EC 4.6.1.1
   ATP → CAMP + Diphosphate  (cytosol)
   Genes: WP_083136100.1 or WP_083136719.1 or WP_083137191.1 or WP_083139996.1 or WP_083140643.1 or WP_083140892.1 or (WP_083138435.1 and WP_083141082.1)

22. 3',5'-cyclic-nucleotide phosphodiesterase, EC 3.1.4.53
   CAMP + H2O → AMP + H+  (cytosol)
   Genes: WP_083140010.1

23. Adenosine kinase, EC 2.7.1.74
   Adenosine + ATP → ADP + AMP + H+  (cytosol)
   Genes: WP_083139441.1

24. Ap4A synthetase, EC 2.7.7
   2 ATP + H+ → P1,P4-Bis(5'-adenosyl) tetraphosphate + Diphosphate  (cytosol)
   Genes: WP_083141060.1

25. Ap4A hydrolase, EC 3.6.1.41
   P1,P4-Bis(5'-adenosyl) tetraphosphate + H2O → 2 ADP + 2 H+  (cytosol)
   Genes: WP_083140691.1

26. ATP amine hydrolysis (spontaneous), EC 3.5.4.18
   ATP + H+ + H2O → ITP + Ammonium  (cytosol)
   Genes: none (spontaneous)

27. Adentylate kinase (ITP)
   AMP + ITP ⇌ ADP + IDP  (cytosol)
   Genes: WP_083137335.1

28. Nucleoside-triphosphatase (ITP), EC 3.6.1.5
   H2O + ITP → H+ + IDP + Phosphate  (cytosol)
   Genes: WP_083138622.1

29. Nucleoside triphosphate pyrophosphorylase (itp), EC 3.6.1.8
   H2O + ITP → H+ + IMP + Diphosphate  (cytosol)
   Genes: WP_083137377.1 or WP_083140834.1

30. Cytosine deaminase, EC 3.5.4.1
   Cytosine + H+ + H2O → Ammonium + Uracil  (cytosol)
   Genes: WP_067316509.1

31. Cytidine deaminase, EC 3.5.4.5
   Cytidine + H+ + H2O → Ammonium + Uridine  (cytosol)
   Genes: WP_083139294.1

32. Cytidylate kinase (CMP), EC 2.7.4.25
   ATP + CMP ⇌ ADP + CDP  (cytosol)
   Genes: WP_083138764.1

33. Nucleoside-diphosphate kinase (ATP:CDP), EC 2.7.4.6
   ATP + CDP ⇌ ADP + CTP  (cytosol)
   Genes: WP_067317697.1

34. Nucleoside-triphosphatase (CTP), EC 3.6.1.5
   CTP + H2O → CDP + H+ + Phosphate  (cytosol)
   Genes: WP_083138622.1

35. Ribonucleoside-diphosphate reductase (CDP), EC 1.17.4.1
   CDP + Reduced thioredoxin → DCDP + H2O + Oxidized thioredoxin  (cytosol)
   Genes: WP_083139487.1 or WP_083140080.1 or (WP_083136866.1 and WP_083137011.1)

36. Cytidylate kinase (dCMP), EC 2.7.4.25
   ATP + DCMP ⇌ ADP + DCDP  (cytosol)
   Genes: WP_083138764.1

37. Nucleoside-diphosphate kinase (ATP:dCDP), EC 2.7.4.6
   ATP + DCDP ⇌ ADP + DCTP  (cytosol)
   Genes: WP_067317697.1

38. DCTP deaminase, EC 3.5.4.13
   DCTP + H+ + H2O → DUTP + Ammonium  (cytosol)
   Genes: WP_067315464.1

39. DUTP diphosphatase, EC 3.6.1.23
   DUTP + H2O → DUMP + H+ + Diphosphate  (cytosol)
   Genes: WP_083137377.1 or WP_083139117.1

40. Thymidylate synthase, EC 2.1.1.45
   DUMP + 5,10-Methylenetetrahydrofolate → 7,8-Dihydrofolate + DTMP  (cytosol)
   Genes: WP_083138323.1 or WP_083138362.1

41. DTMP kinase, EC 2.7.4.9
   ATP + DTMP ⇌ ADP + DTDP  (cytosol)
   Genes: WP_083138641.1

42. Nucleoside-diphosphate kinase (ATP:dTDP), EC 2.7.4.6
   ATP + DTDP ⇌ ADP + DTTP  (cytosol)
   Genes: WP_067317697.1

43. Nucleoside triphosphate pyrophosphorylase (dttp), EC 3.6.1.19
   DTTP + H2O → DTMP + H+ + Diphosphate  (cytosol)
   Genes: WP_083137377.1

44. Nucleoside-diphosphate kinase (ATP:dUDP), EC 2.7.4.6
   ATP + DUDP ⇌ ADP + DUTP  (cytosol)
   Genes: WP_067317697.1

45. Nucleoside triphosphate pyrophosphorylase (dctp), EC 3.6.1.65
   DCTP + H2O → DCMP + H+ + Diphosphate  (cytosol)
   Genes: WP_083137377.1 or WP_083139863.1

46. Nucleoside triphosphate pyrophosphorylase (ctp), EC 3.6.1.8
   CTP + H2O → CMP + H+ + Diphosphate  (cytosol)
   Genes: WP_083137377.1 or WP_083139863.1

47. Diguanylate cyclase
   2 GTP → 2 Diphosphate + Cyclic diguanosine monophosphate  (cytosol)
   Genes: WP_067320277.1 or WP_083136237.1 or WP_083136413.1 or WP_083136418.1 or WP_083137407.1 or WP_083140010.1

48. GTP diphosphohydrolase, EC 3.6.1.5
   GTP + 2 H2O → GMP + 2 H+ + 2 Phosphate  (cytosol)
   Genes: WP_067323526.1

49. Guanylate kinase (GMP:ATP), EC 2.7.4.8
   ATP + GMP ⇌ ADP + GDP  (cytosol)
   Genes: WP_083138932.1

50. GTP amine hydrolysis (spontaneous)
   GTP + H+ + H2O → Ammonium + XTP  (cytosol)
   Genes: none (spontaneous)

51. Nucleoside triphosphate pyrophosphorylase (xtp), EC 3.6.1.66
   H2O + XTP → H+ + Diphosphate + Xanthosine 5'-phosphate  (cytosol)
   Genes: WP_083140834.1

52. Guanylate cyclase, EC 4.6.1.2
   GTP → 3',5'-Cyclic GMP + Diphosphate  (cytosol)
   Genes: WP_083136100.1 or WP_083136719.1

53. 3',5'-cyclic-nucleotide phosphodiesterase, EC 3.1.4.35
   3',5'-Cyclic GMP + H2O → GMP + H+  (cytosol)

54. Linear diguanylate phosphodiesterase
   H2O + 5-Phosphoguanylyl(3->5)guanosine → 2 GMP + H+  (cytosol)

55. Nucleoside-diphosphate kinase (ATP:GDP), EC 2.7.4.6
   ATP + GDP ⇌ ADP + GTP  (cytosol)
   Genes: WP_067317697.1

56. Nucleoside-diphosphate kinase (ATP:UDP), EC 2.7.4.6
   ATP + UDP ⇌ ADP + UTP  (cytosol)
   Genes: WP_067317697.1

57. Nucleoside triphosphate pyrophosphorylase (utp), EC 3.6.1.8
   H2O + UTP → H+ + Diphosphate + UMP  (cytosol)
   Genes: WP_083137377.1

58. Nicotinate-nucleotide adenylyltransferase, EC 2.7.7.18
   ATP + H+ + Nicotinate D-ribonucleotide ⇌ Deamino-NAD+ + Diphosphate  (cytosol)
   Genes: WP_083136723.1

59. Nucleoside-triphosphatase (GTP), EC 3.6.5.6
   GTP + H2O → GDP + H+ + Phosphate  (cytosol)
   Genes: WP_083138622.1

60. Nucleoside triphosphate pyrophosphorylase (gtp), EC 3.6.1.8
   GTP + H2O → GMP + H+ + Diphosphate  (cytosol)
   Genes: WP_083137377.1 or WP_083139863.1

61. Nucleoside triphosphate pyrophosphorylase (atp), EC 3.6.1.8
   ATP + H2O → AMP + H+ + Diphosphate  (cytosol)
   Genes: WP_083137377.1

62. Nucleoside triphosphate tripolyhydrolase
   GTP + H2O → Guanosine + Inorganic triphosphate  (cytosol)
   Genes: WP_083137252.1

63. Ribonucleoside-diphosphate reductase (ADP), EC 1.17.4.1
   ADP + Reduced thioredoxin → DADP + H2O + Oxidized thioredoxin  (cytosol)
   Genes: WP_083139487.1 or WP_083140080.1

64. Deoxyadenylate kinase, EC 2.7.4.3
   ATP + DAMP ⇌ ADP + DADP  (cytosol)
   Genes: WP_083139494.1

65. Nucleoside-diphosphate kinase (ATP:dADP), EC 2.7.4.6
   ATP + DADP ⇌ ADP + DATP  (cytosol)
   Genes: WP_067317697.1

66. DATP amine hydrolysis (spontaneous)
   DATP + H+ + H2O → DITP + Ammonium  (cytosol)
   Genes: none (spontaneous)

67. Nucleoside triphosphate pyrophosphorylase (ditp), EC 3.6.1.66
   DITP + H2O → DIMP + H+ + Diphosphate  (cytosol)
   Genes: WP_083137377.1 or WP_083140834.1

68. 5'-nucleotidase (dIMP)
   DIMP + H2O → Deoxyinosine + Phosphate  (cytosol)

69. Nucleoside triphosphate pyrophosphorylase (datp), EC 3.6.1.19
   DATP + H2O → DAMP + H+ + Diphosphate  (cytosol)
   Genes: WP_083136186.1 or WP_083137377.1

70. Ribonucleoside-diphosphate reductase (GDP), EC 1.17.4.1
   GDP + Reduced thioredoxin → DGDP + H2O + Oxidized thioredoxin  (cytosol)
   Genes: WP_083139487.1 or WP_083140080.1 or (WP_083136866.1 and WP_083137011.1)

71. Deoxyguanylate kinase (dGMP:ATP), EC 2.7.4.8
   ATP + DGMP ⇌ ADP + DGDP  (cytosol)
   Genes: WP_083138932.1

72. Nucleoside-diphosphate kinase (ATP:dGDP), EC 2.7.4.6
   ATP + DGDP ⇌ ADP + DGTP  (cytosol)
   Genes: WP_067317697.1

73. Nucleoside triphosphate pyrophosphorylase (dgtp), EC 3.6.1.19
   DGTP + H2O → DGMP + H+ + Diphosphate  (cytosol)
   Genes: WP_083137377.1 or WP_083139863.1

74. Nucleoside triphosphate tripolyhydrolase, EC 3.1.5.1
   DGTP + H2O → Deoxyguanosine + Inorganic triphosphate  (cytosol)
   Genes: WP_083137252.1

75. Ribonucleoside-diphosphate reductase (UDP), EC 1.17.4.1
   Reduced thioredoxin + UDP → DUDP + H2O + Oxidized thioredoxin  (cytosol)
   Genes: WP_083139487.1 or WP_083140080.1

76. Ribonucleoside-diphosphate reductase (UDP) (glutaredoxin)
   Glutaredoxin (reduced) + UDP → DUDP + Glutaredoxin (oxidized) + H2O  (cytosol)

Genes: WP_083139292.1, WP_083138114.1, WP_083137335.1, WP_083136100.1, WP_083136719.1, WP_083137191.1, WP_083139996.1, WP_083140643.1, WP_083140892.1, WP_083138435.1, WP_083141082.1, WP_083139441.1, WP_083140772.1, WP_083140691.1, WP_083141060.1, WP_067316509.1, WP_083139294.1, WP_083138764.1, WP_083139494.1, WP_067315464.1, WP_083138932.1, WP_067320277.1, WP_083136237.1, WP_083136413.1, WP_083136418.1, WP_083137407.1, WP_083140010.1, WP_083138641.1, WP_083137377.1, WP_083139117.1, WP_067323526.1, WP_083138028.1, WP_083138431.1, WP_083137269.1, WP_067317697.1, WP_083136723.1, WP_083138622.1, WP_083139863.1, WP_083140834.1, WP_083136186.1, WP_083137252.1, WP_083139286.1, WP_083139487.1, WP_083140080.1, WP_083136866.1, WP_083137011.1, WP_083139293.1, WP_083138323.1, WP_083138362.1, WP_067324948.1, WP_083138940.1, WP_083139288.1

Subsystem: Nucleotide Salvage Pathway